Organism: Sulfurisoma sediminicola. Proteins placed by automatic annotation (unreviewed entries).

Sub-pathway: D-alanine from L-alanine
Step 1 of 1: alanine racemase (EC 5.1.1.1). Genes: DFR35_1464 (A0A497XDT0)
  L-alanine = D-alanine [RHEA:20249]

Pathway: D-alanine biosynthesis (amino-acid biosynthesis) in Sulfurisoma sediminicola.
